A KEGG organism pathway
Organism: Lactobacillus kefiranofaciens subsp. kefiranofaciens (Prokaryotes > Bacteria > Bacilli > Lactobacillus)
Derived from the reference map by orthology, which does not show that the pathway is active here.

Reactions:
- Adenylyl-[sulfur-carrier protein] => Thiocarboxy-[sulfur-carrier protein]. [Enzyme]-S-sulfanylcysteine + Adenylyl-[sulfur-carrier protein] + Reduced acceptor <=> AMP + Thiocarboxy-[sulfur-carrier protein] + [Enzyme]-cysteine + Acceptor (R07461, EC 2.8.1.4). Catalysed by tRNA uracil 4-sulfurtransferase: WANG_0874.
- 4-Amino-2-methyl-5-(phosphooxymethyl)pyrimidine => 4-Amino-5-hydroxymethyl-2-methylpyrimidine diphosphate. ATP + 4-Amino-2-methyl-5-(phosphooxymethyl)pyrimidine <=> ADP + 4-Amino-5-hydroxymethyl-2-methylpyrimidine diphosphate (R04509, EC 2.7.4.7). Catalysed by hydroxymethylpyrimidine/phosphomethylpyrimidine kinase: WANG_1402.
- Thiamin monophosphate => Thiamine. Thiamin monophosphate + H2O <=> Thiamine + Orthophosphate (R02135, EC 3.1.3.100). Catalysed by ribosome biogenesis GTPase / thiamine phosphate phosphatase: rsgA (WANG_0395).
- Thiamine => Thiamin diphosphate. ATP + Thiamine <=> AMP + Thiamin diphosphate (R00619, EC 2.7.6.2). Catalysed by thiamine pyrophosphokinase: WANG_0397.
- 4-Amino-5-hydroxymethyl-2-methylpyrimidine => 4-Amino-2-methyl-5-(phosphooxymethyl)pyrimidine. ATP + 4-Amino-5-hydroxymethyl-2-methylpyrimidine <=> ADP + 4-Amino-2-methyl-5-(phosphooxymethyl)pyrimidine (R03471, EC 2.7.1.49). Catalysed by hydroxymethylpyrimidine/phosphomethylpyrimidine kinase: WANG_1402.
- Thiamin diphosphate => Thiamin monophosphate. Thiamin diphosphate + H2O <=> Thiamin monophosphate + Orthophosphate (R00615, EC 3.6.1.-). Catalysed by ribosome biogenesis GTPase / thiamine phosphate phosphatase: rsgA.
- Thiamin diphosphate => Thiamin triphosphate. Thiamin diphosphate + ADP <=> Thiamin triphosphate + AMP (R11319, EC 2.7.4.3). Catalysed by adenylate kinase: adk (WANG_0016).
- D-Glyceraldehyde 3-phosphate + Pyruvate => 1-Deoxy-D-xylulose 5-phosphate. Pyruvate + D-Glyceraldehyde 3-phosphate <=> 1-Deoxy-D-xylulose 5-phosphate + CO2 (R05636, EC 2.2.1.7). Catalysed by 1-deoxy-D-xylulose-5-phosphate synthase: WANG_0055.
- [Enzyme]-cysteine + L-Cysteine => [Enzyme]-S-sulfanylcysteine. [Enzyme]-cysteine + L-Cysteine <=> [Enzyme]-S-sulfanylcysteine + L-Alanine (R07460, EC 2.8.1.7). Catalysed by cysteine desulfurase: WANG_0826, nifS (WANG_0875).

The pathway described above: Thiamine metabolism - Lactobacillus kefiranofaciens subsp. kefiranofaciens
KEGG pathway lke00730
Class: Metabolism > Metabolism of cofactors and vitamins
